A KEGG organism pathway
Organism: Breoghania sp. L-A4 (Prokaryotes > Bacteria > Alphaproteobacteria > Breoghania)
Derived from the reference map by orthology, which does not show that the pathway is active here.

Genes
- murG (D1F64_16530): undecaprenyldiphospho-muramoylpentapeptide beta-N-acetylglucosaminyltransferase [K02563; EC 2.4.1.227]

The pathway described above: Vancomycin resistance - Breoghania sp. L-A4
KEGG pathway brn01502
Class: Human Diseases > Drug resistance: antimicrobial

Vancomycin (VCM) is a glycopeptide antibiotic agent that inhibits the synthesis of peptidolgycan in the production of bacterial cell walls. It is active in most Gram-positive bacteria and acts by binding to the D-Ala-D-Ala C-terminus of pentapeptide, thus blocking the addition of subunits to the peptidoglycan backbone. The resistance to VCM was first described among enterococci in the late 1980s in Europe. Subsequently, vancomycin-resistant enteococci (VRE) have been observed in many countries. The genes encoding resistance are carried on plasmids that can tranfer themselves from cell to cell and on tranponsons that can jump from plamids to the chromosome. Up to now, at least six resistance operon types are characterized, namely VanA, VanB, VanC, VanD, VanE and VanG. The VanA and VanB operons are detected on plasmids or in the chromosome, whereas the rest are found in the chromosome. In addition, Streptomyces, which is non-pathogenic, non-glycopeptide-producing actinomycete, also shows high-level resistance to VCM. In Streptomyces, novel genes (vanK and vanJ) are characterized with no counterparts found in the resistance clusters of pathogenic bacteria. The expression of vancomycin resistance pathway is induced by the VanS-VanR two component system, and D-Ala-D-Lac or D-Ala-D-Ser dipsipeptides are formed in place of D-Ala-D-Ala dipeptide. Thus, VCM cannot bind to pentadepsipeptide[D-Lac] or pentadepsipeptide[D-Ser]. The D-Ala-D-Lac variation shows high levels of resistance to VCM, especially in VanA type, wheras the D-Ala-D-Ser variation shows low levels of resistance. The modified pepidoglycan can interact with cross-linking enzymes (PBPs), thus cell wall is successfully formed.
